3,4-dihydroxybenzoate biosynthesis in Cryptosporangium phraense

Class: Aromatic compound metabolism. Proteins placed by automatic annotation (unreviewed entries).

Sub-pathway: 3,4-dihydroxybenzoate from 3-dehydroquinate
Step 2 of 2: 3-dehydroshikimate dehydratase (EC 4.2.1.118). Genes: FL583_05795 (A0A545AXE7)
  3-dehydroshikimate = 3,4-dihydroxybenzoate + H2O [RHEA:24848]
